Pathway: TNF signaling pathway - Zalophus californianus (California sea lion)
KEGG pathway zca04668
Organism: Zalophus californianus (California sea lion) (Eukaryotes > Animals > Mammals > Carnivora)
Projected from a reference pathway through KEGG orthologs, so not all of it need apply to this organism.
Class: Environmental Information Processing > Signal transduction

[Interactions and regulation (reference wiring, genes placed by orthology)]
* Key: -> activation, -| inhibition, => induced expression, =| repressed expression, --- binding, -+- dissociation, ..> indirect effect, -/- lost interaction, ... state change.
* TNF -> TNFRSF1A
* TNFRSF1A -> TRADD
* TNFRSF1A -+- BAG4
* TRAF2/TRAF5 -> MAP3K7; MAP3K14; 113914287 [BIRC2_3]/113914288 [BIRC2_3]
* 113914287 [BIRC2_3]/113914288 [BIRC2_3] ubiquitinates RIPK1
* RIPK1 -> IKBKG/113930597 [IKBKG]/118356554 [IKBKG]
* MAP3K7 phosphorylates MAP2K4/MAP2K7, MAP2K3/MAP2K6 and IKBKB
* MAP2K3/MAP2K6 phosphorylates MAPK12 group (MAPK12, MAPK11, MAPK14, MAPK13)
* MAPK12 group -> CEBPB
* MAPK12 group ..> RPS6KA5/RPS6KA4
* RPS6KA5/RPS6KA4 -> CREB1 group (CREB1, CREB3L2, CREB3L1, CREB3L3, CREB3L4, CREB3, ATF2, ATF4, CREB5, ATF6B)
* MAP2K4/MAP2K7 phosphorylates MAPK8/MAPK10/MAPK9
* MAPK8/MAPK10/MAPK9 ..> JUN/FOS
* MAPK8/MAPK10/MAPK9 -> ITCH (phosphorylation)
* ITCH -| CFLAR
* CFLAR -| CASP8/CASP10
* CASP8/CASP10 -> CASP7; CASP3
* IKBKB phosphorylates NFKBIA
* NFKBIA -+- RELA/NFKB1
* RELA/NFKB1 => CFLAR
* MAP3K14 phosphorylates CHUK
* MAP3K5 -> MAP2K4/MAP2K7
* MAP3K8 -> MAP2K4/MAP2K7
* MAP3K8 phosphorylates MAP2K1
* MAP2K1 phosphorylates MAPK1/MAPK3
* MAPK1/MAPK3 ..> RPS6KA5/RPS6KA4
* RIPK1 --- RIPK3
* RIPK1 -> FADD/113931151 [FADD] (phosphorylation)
* FADD/113931151 [FADD] -> CASP8/CASP10
* PGAM5 -> DNM1L (dephosphorylation)
* TNF/LTA -> TNFRSF1B
* TNFRSF1B -> TRAF2; DAB2IP
* TNFRSF1B -> IRF1 (indirect effect)
* TRAF2 -> PIK3CB group (PIK3CB, PIK3CA, PIK3CD, PIK3R3, PIK3R2, PIK3R1); MAP3K14; 113914287 [BIRC2_3]/113914288 [BIRC2_3]
* MAP3K14 phosphorylates IKBKG group (IKBKG, IKBKB, CHUK, 113930597 [IKBKG], 118356554 [IKBKG])
* IKBKG group phosphorylates NFKBIA
* PIK3CB group ..> AKT1/AKT3/AKT2 (phosphorylation)
* 113914287 [BIRC2_3]/113914288 [BIRC2_3] -> RIPK1
* RIPK1 -> MAP2K3
* MAP2K3 phosphorylates MAPK12 group
* DAB2IP ..> MAPK8/MAPK10/MAPK9
* MAPK8/MAPK10/MAPK9 phosphorylates JUN
* IRF1 => IFNB1

[Genes]
* PIK3CB (113917022): phosphatidylinositol 4,5-bisphosphate 3-kinase catalytic subunit beta isoform isoform X1 [K00922; EC 2.7.1.153]
* PIK3CA (113918898): phosphatidylinositol 4,5-bisphosphate 3-kinase catalytic subunit alpha isoform [K00922; EC 2.7.1.153]
* PIK3CD (113924761): phosphatidylinositol 4,5-bisphosphate 3-kinase catalytic subunit delta isoform isoform X1 [K00922; EC 2.7.1.153]
* 113914358: stromelysin-1 [K01394; EC 3.4.24.17]
* MMP9 (113937554): LOW QUALITY PROTEIN: matrix metalloproteinase-9 [K01403; EC 3.4.24.35]
* CASP3 (113924509): caspase-3 isoform X1 [K02187; EC 3.4.22.56]
* FADD (113914747): FAS-associated death domain protein [K02373]
* 113931151: FAS-associated death domain protein [K02373]
* NFKB1 (113924266): nuclear factor NF-kappa-B p105 subunit isoform X1 [K02580]
* PIK3R3 (113911688): phosphatidylinositol 3-kinase regulatory subunit gamma isoform X1 [K02649]
* PIK3R2 (113917179): phosphatidylinositol 3-kinase regulatory subunit beta [K02649]
* PIK3R1 (113928897): phosphatidylinositol 3-kinase regulatory subunit alpha isoform X1 [K02649]
* RIPK1 (113927116): receptor-interacting serine/threonine-protein kinase 1 isoform X1 [K02861; EC 2.7.11.1]
* TNF (113927740): tumor necrosis factor [K03156]
* TNFRSF1A (113922015): tumor necrosis factor receptor superfamily member 1A [K03158]
* TRADD (113935781): tumor necrosis factor receptor type 1-associated DEATH domain protein [K03171]
* TRAF1 (113934914): TNF receptor-associated factor 1 isoform X1 [K03172]
* TRAF2 (113934602): TNF receptor-associated factor 2 isoform X1 [K03173; EC 2.3.2.27]
* TRAF3 (113908816): LOW QUALITY PROTEIN: TNF receptor-associated factor 3 [K03174]
* MAP2K1 (113908979): dual specificity mitogen-activated protein kinase kinase 1 isoform X1 [K04368; EC 2.7.12.2]
* MAPK1 (113912320): mitogen-activated protein kinase 1 [K04371; EC 2.7.11.24]
* MAPK3 (113933258): mitogen-activated protein kinase 3 [K04371; EC 2.7.11.24]
* ATF4 (113921771): cyclic AMP-dependent transcription factor ATF-4 [K04374]
* FOS (113910278): proto-oncogene c-Fos [K04379]
* FAS (113921804): tumor necrosis factor receptor superfamily member 6 [K04390]
* CASP7 (113923463): caspase-7 isoform X1 [K04397; EC 3.4.22.60]
* CASP8 (113919983): caspase-8 [K04398; EC 3.4.22.61]
* CASP10 (113920561): caspase-10 isoform X1 [K04400; EC 3.4.22.63]
* TAB1 (113921522): TGF-beta-activated kinase 1 and MAP3K7-binding protein 1 isoform X1 [K04403]
* TAB2 (113927705): TGF-beta-activated kinase 1 and MAP3K7-binding protein 2 [K04404]
* MAP3K8 (113922054): mitogen-activated protein kinase kinase kinase 8 [K04415; EC 2.7.11.25]
* MAP3K5 (113927218): mitogen-activated protein kinase kinase kinase 5 isoform X1 [K04426; EC 2.7.11.25]
* MAP3K7 (113926671): mitogen-activated protein kinase kinase kinase 7 isoform X1 [K04427; EC 2.7.11.25]
* MAP2K4 (113939897): dual specificity mitogen-activated protein kinase kinase 4 isoform X1 [K04430; EC 2.7.12.2]
* MAP2K7 (113917379): dual specificity mitogen-activated protein kinase kinase 7 isoform X1 [K04431; EC 2.7.12.2]
* MAP2K3 (113939775): dual specificity mitogen-activated protein kinase kinase 3 [K04432; EC 2.7.12.2]
* MAP2K6 (113908216): LOW QUALITY PROTEIN: dual specificity mitogen-activated protein kinase kinase 6 [K04433; EC 2.7.12.2]
* MAPK8 (113922602): mitogen-activated protein kinase 8 isoform X1 [K04440; EC 2.7.11.24]
* MAPK10 (113925863): mitogen-activated protein kinase 10 isoform X1 [K04440; EC 2.7.11.24]
* MAPK9 (113928769): mitogen-activated protein kinase 9 isoform X1 [K04440; EC 2.7.11.24]
* MAPK12 (113921975): mitogen-activated protein kinase 12 isoform X1 [K04441; EC 2.7.11.24]
* MAPK11 (113923113): mitogen-activated protein kinase 11 isoform X1 [K04441; EC 2.7.11.24]
* MAPK14 (113926549): mitogen-activated protein kinase 14 isoform X1 [K04441; EC 2.7.11.24]
* MAPK13 (113927499): mitogen-activated protein kinase 13 isoform X1 [K04441; EC 2.7.11.24]
* RPS6KA5 (113909878): ribosomal protein S6 kinase alpha-5 isoform X1 [K04445; EC 2.7.11.1]
* JUN (113939569): transcription factor AP-1 [K04448]
* ATF2 (113919173): cyclic AMP-dependent transcription factor ATF-2 isoform X1 [K04450]
* AKT1 (113910017): RAC-alpha serine/threonine-protein kinase isoform X1 [K04456; EC 2.7.11.1]
* AKT3 (113932035): RAC-gamma serine/threonine-protein kinase isoform X1 [K04456; EC 2.7.11.1]
* AKT2 (113935537): RAC-beta serine/threonine-protein kinase isoform X1 [K04456; EC 2.7.11.1]
* MAP3K14 (113939264): mitogen-activated protein kinase kinase kinase 14 [K04466; EC 2.7.11.25]
* CHUK (113923411): inhibitor of nuclear factor kappa-B kinase subunit alpha isoform X1 [K04467; EC 2.7.11.10]
* IL1B (113937839): interleukin-1 beta [K04519]
* SOCS3 (113939748): suppressor of cytokine signaling 3 [K04696]
* CFLAR (113920559): CASP8 and FADD-like apoptosis regulator [K04724]
* XIAP (113930311): E3 ubiquitin-protein ligase XIAP [K04725; EC 2.3.2.27]
* NFKBIA (113910226): NF-kappa-B inhibitor alpha isoform X1 [K04734]
* RELA (113914948): transcription factor p65 [K04735]
* TNFRSF1B (113934417): tumor necrosis factor receptor superfamily member 1B [K05141]
* IL18R1 (113938609): interleukin 18 receptor 1 [K05173]
* IL6 (113911910): interleukin-6 [K05405]
* IFNB1 (113934419): interferon beta [K05415]
* LIF (113913249): leukemia inhibitory factor [K05419]
* CSF2 (113929387): granulocyte-macrophage colony-stimulating factor [K05427]
* IL15 (113925798): interleukin 15 [K05433]
* VEGFC (113924071): vascular endothelial growth factor C isoform X1 [K05449]
* VEGFD (113931206): vascular endothelial growth factor D [K05449]
* CSF1 (113935588): LOW QUALITY PROTEIN: macrophage colony-stimulating factor 1 [K05453]
* LTA (113927753): lymphotoxin-alpha [K05468]
* 113924854: C-X-C motif chemokine 1/2/3 [K05505]
* 113924855: C-X-C motif chemokine 1/2/3 [K05505]
* 118356741: C-X-C motif chemokine 1/2/3 [K05505]
* 113924733: C-X-C motif chemokine 5/6 [K05506]
* CX3CL1 (113936197): fractalkine [K05508]
* ITCH (113937583): E3 ubiquitin-protein ligase Itchy homolog isoform X1 [K05632; EC 2.3.2.26]
* CREB1 (113919503): cyclic AMP-responsive element-binding protein 1 isoform X1 [K05870]
* JAG1 (113937694): LOW QUALITY PROTEIN: protein jagged-1 [K06052]
* ADAM17 (113937386): disintegrin and metalloproteinase domain-containing protein 17 isoform X1 [K06059; EC 3.4.24.86]
* ICAM1 (113916701): intercellular adhesion molecule 1 [K06490]
* SELE (113932874): E-selectin isoform X1 [K06494]
* VCAM1 (113927174): vascular cell adhesion protein 1 [K06527]
* IKBKB (113924180): LOW QUALITY PROTEIN: inhibitor of nuclear factor kappa-B kinase subunit beta [K07209; EC 2.7.11.10]
* 113930597: inhibitor of nuclear factor kappa-B kinase subunit gamma [K07210]
* IKBKG (113930605): NF-kappa-B essential modulator isoform X1 [K07210]
* 118356554: inhibitor of nuclear factor kappa-B kinase subunit gamma [K07210]
* MMP14 (113909394): matrix metalloproteinase-14 [K07763; EC 3.4.24.80]
* CYLD (113935490): ubiquitin carboxyl-terminal hydrolase CYLD isoform X1 [K08601; EC 3.4.19.12]
* RIPK3 (113908985): receptor-interacting serine/threonine-protein kinase 3 [K08847; EC 2.7.11.1]
* JUNB (113917030): transcription factor jun-B [K09028]
* CREB5 (113911563): cyclic AMP-responsive element-binding protein 5 isoform X1 [K09047]
* CREB3L2 (113911293): cyclic AMP-responsive element-binding protein 3-like protein 2 isoform X1 [K09048]
* CREB3L1 (113914325): cyclic AMP-responsive element-binding protein 3-like protein 1 [K09048]
* CREB3L3 (113917002): cyclic AMP-responsive element-binding protein 3-like protein 3 isoform X1 [K09048]
* CREB3L4 (113933699): cyclic AMP-responsive element-binding protein 3-like protein 4 isoform X1 [K09048]
* CREB3 (113934022): cyclic AMP-responsive element-binding protein 3 [K09048]
* ATF6B (113926300): cyclic AMP-dependent transcription factor ATF-6 beta isoform X1 [K09049]
* BCL3 (113936544): B-cell CLL/lymphoma 3 protein [K09258]
* IRF1 (113929950): interferon regulatory factor 1 isoform X2 [K09444]
* BAG4 (113925036): BCL2-associated athanogene 4 [K09558]
* TRAF5 (113933278): TNF receptor-associated factor 5 isoform X1 [K09849]
* CEBPB (113938598): CCAAT/enhancer binding protein (C/EBP), beta [K10048]
* NOD2 (113936364): nucleotide-binding oligomerization domain-containing protein 2 [K10165]
* TNFAIP3 (113926644): tumor necrosis factor alpha-induced protein 3 isoform X1 [K11859; EC 3.4.19.12]
* PTGS2 (113933515): prostaglandin G/H synthase 2 [K11987; EC 1.14.99.1]
* CCL5 (113939093): C-C motif chemokine 5 [K12499]
* CXCL10 (113924908): C-X-C motif chemokine 10 [K12671]
* TAB3 (113930783): TAK1-binding protein 3 [K12793]
* 113907932: C-C motif chemokine 2 [K14624]
* CCL20 (113920751): C-C motif chemokine 20 [K14625]
* PGAM5 (113913180): serine/threonine-protein phosphatase PGAM5, mitochondrial isoform X1 [K15637; EC 3.1.3.16]
* 113914287: baculoviral IAP repeat-containing protein 2 [K16060]
* 113914288: baculoviral IAP repeat-containing protein 3 [K16060]
* EDN1 (113928058): endothelin-1 [K16366]
* RPS6KA4 (113915290): ribosomal protein S6 kinase alpha-4 isoform X1 [K16510; EC 2.7.11.1]
* DNM1L (113921485): dynamin-1-like protein isoform X1 [K17065; EC 3.6.5.5]
* DAB2IP (113934370): disabled homolog 2-interacting protein [K19901]
* FRMD8 (113915011): FERM domain-containing protein 8 [K23972]
